A KEGG organism pathway
Organism: Streptomyces collinus (Prokaryotes > Bacteria > Actinomycetota > Streptomyces)
Genes are placed on KEGG's reference pathway by orthology. The organism may not use every step.
Only part of this genome's gene assignments is listed here.

[Reactions]
- Daidzin => Daidzein. Daidzin + H2O <=> Daidzein + beta-D-Glucose (R13051, EC 3.2.1.21). Catalysed by beta-glucosidase: B446_12495, B446_25960; beta-glucosidase: B446_13055, B446_14765, B446_30230.
- Genistin => Genistein. Genistin + H2O <=> Genistein + beta-D-Glucose (R13052, EC 3.2.1.21). Catalysed by beta-glucosidase: B446_12495, B446_25960; beta-glucosidase: B446_13055, B446_14765, B446_30230.
- Rutin => Isoquercitrin. Rutin + H2O <=> Isoquercitrin + beta-L-Rhamnose (R13063, EC 3.2.1.40). Catalysed by alpha-L-rhamnosidase: B446_02870.
- Isoquercitrin => Quercetin. Isoquercitrin + H2O <=> Quercetin + beta-D-Glucose (R13065, EC 3.2.1.21). Catalysed by beta-glucosidase: B446_12495, B446_25960; beta-glucosidase: B446_13055, B446_14765, B446_30230.
- Naringin => Naringenin 7-O-beta-D-glucoside. Naringin + H2O <=> Naringenin 7-O-beta-D-glucoside + beta-L-Rhamnose (R13064, EC 3.2.1.40). Catalysed by alpha-L-rhamnosidase: B446_02870.
- Naringenin 7-O-beta-D-glucoside => Naringenin. Naringenin 7-O-beta-D-glucoside + H2O <=> Naringenin + beta-D-Glucose (R13081, EC 3.2.1.21). Catalysed by beta-glucosidase: B446_12495, B446_25960; beta-glucosidase: B446_13055, B446_14765, B446_30230.

The pathway described above: Degradation of flavonoids - Streptomyces collinus
KEGG pathway sci00946
Class: Metabolism > Biosynthesis of other secondary metabolites
